Organism: Oryza alta
Source: MapMan bin assignment (PLAZA 5.0)

Genes assigned to this bin (10):
GWHGAZTO092234, GWHGAZTO089852, GWHGAZTO065865, GWHGAZTO044903, GWHGAZTO035866, GWHGAZTO035062, GWHGAZTO083974, GWHGAZTO014386, GWHGAZTO092432, GWHGAZTO035064

MapMan bin: Chromatin organisation > post-translational histone modification > histone deacetylation > HD1 histone deacetylase family > class-II histone deacetylase
Identifier: 12.3.2.1.2
Parent bin: Chromatin organisation > post-translational histone modification > histone deacetylation > HD1 histone deacetylase family
